Target: Gria1
Organism: Rattus norvegicus (translated from human by orthology)
Identifier: P19490
Protein name: Glutamate receptor 1

Regulation collected from pathway and interaction resources:
1. Camk2g activates Gria1 [HPRD, HPRD-phos, PhosphoPoint, PhosphoSite, REACH, SIGNOR, Sparser, iPTMnet, phosphoELM; PMID 12609872, 9407043, 7877986, 8663994, 11640921, 18045915, 19046328, 19376069, 20646058, 21856433, 24712994, 25381005, 26668821, 27019755, 29476449]
2. Prkca inhibits Gria1 [CA1, Cui2007, HPRD, HPRD-phos, PhosphoPoint, PhosphoSite, SIGNOR, Sparser, Wang, iPTMnet, phosphoELM; PMID 12805550, 8663994, 12609872, 9407043, 14973229, 18305116, 19503082, 24367106, 25533481, 28377502, 27669991]
3. Camk2a activates Gria1 [CA1, Cui2007, HINT, KEGG, PhosphoPoint, PhosphoSite, Wang, iPTMnet; PMID 10077673, 7509863, 9197267, 24706758, 35830796, 12609872, 8663994, 9407043, 21135237, 29196604]
4. Prkg2 (cGMP-dependent protein kinase 2) activates Gria1 [REACH, RLIMS-P, SIGNOR, Sparser, iPTMnet; PMID 18031684, 18728399, 22426393, 23103773, 23545413, 29084181, 30052626, 30280668, 32024149]
5. A0A8I6AFJ3 acts on Gria1 [BioGRID, REACH; PMID 10358037, 22387532, 26443809, 26706598, 28154077, 29422059]
6. A6IKR9 acts on Gria1 [PhosphoPoint, PhosphoSite; PMID 12609872, 8663994, 9407043]
7. Cxcr1 (C-X-C chemokine receptor type 1) acts on Gria1 [BioGRID, HPRD, REACH, SPIKE; PMID 18508130, 12888558, 20202754]
8. Cxcr2 (C-X-C chemokine receptor type 2) acts on Gria1 [BioGRID, HPRD, REACH, SPIKE; PMID 18508130, 12888558, 20202754]
9. Prkaca activates Gria1 [CA1, Cui2007, HPRD, HPRD-phos, KEGG, PhosphoPoint, PhosphoSite, SIGNOR, SPIKE, Wang, iPTMnet, phosphoELM; PMID 12843287, 8663994, 16330149]
10. Nedd4 inhibits Gria1 [BioGRID, SIGNOR; PMID 21148011, 21338354]
11. Prkcg (Protein kinase C gamma type) acts on Gria1 [HPRD, NetworKIN, PhosphoSite, REACH, Sparser, phosphoELM; PMID 17570479, 26270583]
12. Capn1 inhibits Gria1 [CA1, Cui2007, Wang; PMID 11677266]
13. Epb41 activates Gria1 [CA1, Cui2007, Wang; PMID 11050113]
14. Fyn activates Gria1 [CA1, Cui2007, Wang; PMID 11677266]
15. Iqsec2 activates Gria1 [SIGNOR; PMID 27009485]
16. Nptx1 (Neuronal pentraxin-1) activates Gria1 [SIGNOR; PMID 15115814]
17. Signalling regulators without a cited paper, each inhibits Gria1: Ppp1ca [KEGG]
18. Signalling regulators without a cited paper, each acts on Gria1: Prkcb, Prkcd, Prkce, Prkx [HPRD, PhosphoSite, phosphoELM]
19. A0A0G2JSI8 regulates transcription of Gria1 [HTRIdb; PMID 20610535]
20. Sp3 induces transcription of Gria1 [ExTRI, TFactS; PMID 24576410]
21. Phosphorylation at Ser567 by Camk2a [PhosphoSite]
22. Phosphorylation at Ser579 by Camk2a [PhosphoSite]
23. Phosphorylation at Ser645 by Camk2g [SIGNOR; PMID 7877986]; Camk2g [HPRD, KEA, SIGNOR; PMID 7877986]
24. Phosphorylation at Ser832 by Prkca [SIGNOR; PMID 8663994]; Prkca [SIGNOR; PMID 8663994]
25. Phosphorylation at Ser834 by Prkca [PhosphoSite]
26. Phosphorylation at Ser836 by Prkca [PhosphoSite]; Prkci [PhosphoSite]
27. Phosphorylation at Ser849 by Camk2g [HPRD, KEA, REACH, SIGNOR, Sparser; PMID 12609872, 9407043, 8663994, 11640921, 19046328, 19376069, 20646058, 21856433, 25381005, 26668821, 27019755, 29476449]; Prkca [HPRD, KEA, PhosphoSite, phosphoELM; PMID 8663994, 12609872, 9407043, 14973229, 18305116]; Camk2a [KEA, PhosphoSite; PMID 12609872, 8663994, 9407043]; A6IKR9 [KEA; PMID 12609872, 8663994, 9407043]; Camk2g [SIGNOR; PMID 12609872]; Prkaca [PhosphoSite]; Camk2a [PhosphoSite]
28. Phosphorylation at Ser863 by Prkg2 [REACH, RLIMS-P, SIGNOR, Sparser; PMID 18031684, 18728399, 22426393, 23103773, 23545413, 29084181, 30052626, 30280668, 32024149]; Pak3 [PhosphoSite, REACH, RLIMS-P, Sparser; PMID 26460013, 30031105]; Prkaca [PhosphoSite, SIGNOR; PMID 8663994]; Prkaca [HPRD, KEA, PhosphoSite, SIGNOR; PMID 8663994]
29. Phosphorylation at Ser873 by Prkaca [HPRD, PhosphoSite, phosphoELM]; Prkx [HPRD, PhosphoSite, phosphoELM]
30. Binding partners, no direction known: A6HSQ5 [CA1, Cui2007, HPRD, Wang; PMID 10340301, 11891216]; A6IEA5 [CA1, Cui2007, Wang; PMID 9069286]; Ap2s1 [CA1, Cui2007, Wang; PMID 12441055]; Dlg1 [BioGRID, CA1, Cui2007, HINT, HPRD, Wang; PMID 11567040, 12070168, 12933808, 23864692, 9677374]; Epb41l2 [HPRD, Lit-BM-17, SPIKE; PMID 11050113, 16713569]; Homer2 [CA1, Cui2007, Wang; PMID 9808459]; Sdcbp [CA1, Cui2007, HPRD, Wang; PMID 11891216]